L-isoleucine biosynthesis in Rossellomorea marisflavi

Class: Amino-acid biosynthesis. Proteins placed by automatic annotation (unreviewed entries).

Sub-pathway: 2-oxobutanoate from L-threonine
Step 1 of 1: threonine ammonia-lyase (EC 4.3.1.19). Genes: ilvA (AF331_04625, A0A0M0GPS0)
  L-threonine = 2-oxobutanoate + NH4(+) [RHEA:22108]

Sub-pathway: L-isoleucine from 2-oxobutanoate
Step 1 of 4: acetolactate synthase (EC 2.2.1.6). Genes: AF331_14715 (A0A0J5SGK9), AF331_14720 (A0A0M0G5U3)
  2 pyruvate + H(+) = (2S)-2-acetolactate + CO2 [RHEA:25249]
Step 2 of 4: ketol-acid reductoisomerase (NADP(+)) (EC 1.1.1.86); ketol-acid reductoisomerase [NAD(P)(+)] (EC 1.1.1.383). Genes: ilvC (AF331_14710, A0A0J5VAV7)
  (2R)-2,3-dihydroxy-3-methylbutanoate + NADP(+) = (2S)-2-acetolactate + NADPH + H(+) [RHEA:22068]
  (2R,3R)-2,3-dihydroxy-3-methylpentanoate + NADP(+) = (S)-2-ethyl-2-hydroxy-3-oxobutanoate + NADPH + H(+) [RHEA:13493]
Step 3 of 4: dihydroxy-acid dehydratase (EC 4.2.1.9). Genes: ilvD (AF331_14725, A0A0M0G5R6)
  (2R,3R)-2,3-dihydroxy-3-methylpentanoate = (S)-3-methyl-2-oxopentanoate + H2O [RHEA:27694]
  (2R)-2,3-dihydroxy-3-methylbutanoate = 3-methyl-2-oxobutanoate + H2O [RHEA:24809]
Step 4 of 4: branched-chain-amino-acid transaminase (EC 2.6.1.42). Genes: ilvE (AF331_14730, A0A0M0G712)
  L-leucine + 2-oxoglutarate = 4-methyl-2-oxopentanoate + L-glutamate [RHEA:18321]
  L-isoleucine + 2-oxoglutarate = (S)-3-methyl-2-oxopentanoate + L-glutamate [RHEA:24801]
  L-valine + 2-oxoglutarate = 3-methyl-2-oxobutanoate + L-glutamate [RHEA:24813]
